DNA damage response > nucleotide excision repair (NER) > multi-functional TFIIh complex > core module > subunit TFB1
Utricularia gibba, MapMan bin assignment (PLAZA 5.0)

Identifier: 14.6.3.2.4
Parent bin: DNA damage response > nucleotide excision repair (NER) > multi-functional TFIIh complex > core module

Genes assigned to this bin (1):
- unitig_61.g26129
